Target: Nfrkb
Organism: Mus musculus (translated from human by orthology)
Identifier: Q6PIJ4
Protein name: Nuclear factor related to kappa-B-binding protein

Regulation collected from pathway and interaction resources:
Atm (Serine-protein kinase ATM) acts on Nfrkb [SPIKE; PMID 17525332]
Foxp3 (Forkhead box protein P3) regulates transcription of Nfrkb [HTRIdb; PMID 20554955]
Phosphorylation at Ser351 by Mtor [PhosphoSite]
Binding partners, no direction known: Uchl5 [BioGRID, HINT, HuRI, IntAct, Lit-BM-17; PMID 32351584, 18922472, 19615732, 25702870, 25702872, 33961781, 25416956, 25194926, 26186194]